A KEGG organism pathway
Organism: Spiroplasma sp. NBRC 100390 (Prokaryotes > Bacteria > Mycoplasmatota > Spiroplasma)
Genes are placed on KEGG's reference pathway by orthology. The organism may not use every step.

Reactions:
- 1-Acyl-sn-glycerol 3-phosphate => Phosphatidate. Phosphatidate + CoA <=> 1-Acyl-sn-glycerol 3-phosphate + Acyl-CoA (R02241, EC 2.3.1.51). Catalysed by 1-acyl-sn-glycerol-3-phosphate acyltransferase: plsC (S100390_v1c03800).
- Glycerol => sn-Glycerol 3-phosphate. ATP + Glycerol <=> ADP + sn-Glycerol 3-phosphate (R00847, EC 2.7.1.30). Catalysed by glycerol kinase: glpK (S100390_v1c08250).
- Acyl phosphate + sn-Glycerol 3-phosphate => 1-Acyl-sn-glycerol 3-phosphate. Acyl phosphate + sn-Glycerol 3-phosphate <=> 1-Acyl-sn-glycerol 3-phosphate + Orthophosphate (R12241, EC 2.3.1.275). Catalysed by acyl phosphate:glycerol-3-phosphate acyltransferase: plsY (S100390_v1c05610).
- Acyl-[acyl-carrier protein] => Acyl phosphate. Acyl-[acyl-carrier protein] + Orthophosphate <=> Acyl phosphate + Acyl-carrier protein (R12240, EC 2.3.1.274). Catalysed by phosphate acyltransferase: plsX (S100390_v1c09060).

The pathway described above: Glycerolipid metabolism - Spiroplasma sp. NBRC 100390
KEGG pathway sprn00561
Class: Metabolism > Lipid metabolism
